Protoheme biosynthesis in Mariprofundus erugo

Class: Porphyrin-containing compound metabolism. Proteins placed by automatic annotation (unreviewed entries).

Sub-pathway: protoheme from protoporphyrin-IX
Step 1 of 1: protoporphyrin ferrochelatase (EC 4.98.1.1); coproporphyrin ferrochelatase (EC 4.99.1.9). Genes: hemH (FEF65_08495, A0A5R9GMU4)
  heme b + 2 H(+) = protoporphyrin IX + Fe(2+) [RHEA:22584]
  Fe-coproporphyrin III + 2 H(+) = coproporphyrin III + Fe(2+) [RHEA:49572]
